Lipoprotein biosynthesis (diacylglyceryl transfer) in Citreimonas salinaria

Class: Protein modification. Proteins placed by automatic annotation (unreviewed entries).

Member: phosphatidylglycerol--prolipoprotein diacylglyceryl transferase (EC 2.5.1.145). Genes: lgt (SAMN05444340_11447, A0A1H3LT17)
  L-cysteinyl-[prolipoprotein] + a 1,2-diacyl-sn-glycero-3-phospho-(1'-sn-glycerol) = an S-1,2-diacyl-sn-glyceryl-L-cysteinyl-[prolipoprotein] + sn-glycerol 1-phosphate + H(+) [RHEA:56712]
